MapMan bin: Cytoskeleton organisation > nuclear dynamics > nuclear movement > SUN-WIP cytoskeleton-nucleoskeleton-linker complex
Species: Helianthus annuus
Database: MapMan bin assignment (PLAZA 5.0)
Identifier: 20.4.2.1
Parent bin: Cytoskeleton organisation > nuclear dynamics > nuclear movement
Child terms with annotated genes: Cytoskeleton organisation > nuclear dynamics > nuclear movement > SUN-WIP cytoskeleton-nucleoskeleton-linker complex > inner nuclear envelope component Cter-SUN (2); Cytoskeleton organisation > nuclear dynamics > nuclear movement > SUN-WIP cytoskeleton-nucleoskeleton-linker complex > outer nuclear envelope component WIP (2)

Cytoskeleton organisation > nuclear dynamics > nuclear movement > SUN-WIP cytoskeleton-nucleoskeleton-linker complex > inner nuclear envelope component Cter-SUN (2):
HanXRQChr03g0073711, HanXRQChr09g0247521

Cytoskeleton organisation > nuclear dynamics > nuclear movement > SUN-WIP cytoskeleton-nucleoskeleton-linker complex > outer nuclear envelope component WIP (2):
HanXRQChr03g0079381, HanXRQChr11g0335521
